L-leucine biosynthesis in Prevotella vespertina

Class: Amino-acid biosynthesis. Proteins placed by automatic annotation (unreviewed entries).

Sub-pathway: L-leucine from 3-methyl-2-oxobutanoate
Step 4 of 4: branched-chain-amino-acid transaminase (EC 2.6.1.42). Genes: F0475_05830 (A0A7C9HDZ2)
  L-isoleucine + 2-oxoglutarate = (S)-3-methyl-2-oxopentanoate + L-glutamate [RHEA:24801]
  L-leucine + 2-oxoglutarate = 4-methyl-2-oxopentanoate + L-glutamate [RHEA:18321]
  L-valine + 2-oxoglutarate = 3-methyl-2-oxobutanoate + L-glutamate [RHEA:24813]
